# Protein homeostasis > ubiquitin-proteasome system > ubiquitin-fold protein deconjugation > SUMO deconjugation > protease (ELS)

Organism: Spirodela polyrhiza
Source: MapMan bin assignment (PLAZA 5.0)

Genes assigned to this bin (2):
- Spipo22G0013200
- Spipo6G0047200

Identifier: 19.2.3.2.1
Parent bin: Protein homeostasis > ubiquitin-proteasome system > ubiquitin-fold protein deconjugation > SUMO deconjugation
